Organism: Shouchella clausii KSM-K16. Proteins placed by automatic annotation (unreviewed entries).

Sub-pathway: sulfite from sulfate
Step 2 of 3: adenylyl-sulfate kinase (EC 2.7.1.25). Genes: cysC (ABC0614, Q5WKF2)
  adenosine 5'-phosphosulfate + ATP = 3'-phosphoadenylyl sulfate + ADP + H(+) [RHEA:24152]

Pathway: hydrogen sulfide biosynthesis (sulfur metabolism) in Shouchella clausii KSM-K16.
